UDP-alpha-D-xylose biosynthesis in Echinococcus granulosus

Class: Nucleotide-sugar biosynthesis. Proteins placed by automatic annotation (unreviewed entries).

Sub-pathway: UDP-alpha-D-xylose from UDP-alpha-D-glucuronate
Step 1 of 1: UDP-glucuronate decarboxylase (EC 4.1.1.35). Genes: EGR_02619 (W6UVS5)
  UDP-alpha-D-glucuronate + H(+) = UDP-alpha-D-xylose + CO2 [RHEA:23916]
